One subsystem of AGORA2 Lactococcus lactis subsp cremoris NZ9000, a genome-scale metabolic model of Lactococcus lactis subsp cremoris NZ9000, version 2.01: 24 reactions and 18 genes.
Reactions are grouped by the subsystem they have in other AGORA2 strains.

reaction | equation | compartment | EC | gene rule | PMID
4-amino-4-deoxychorismate synthase | chorismate + L-glutamine -> 4-amino-4-deoxychorismate + L-glutamate | cytoplasm | 2.6.1.85 | 746361.3.1193_21.peg or 746361.3.1194_22.peg | -
4-aminobenzoate synthase | 4-amino-4-deoxychorismate -> 4-Aminobenzoate + H+ + Pyruvate | cytoplasm | 4.1.3.38 | 746361.3.1194_22.peg | -
dihydropteroate synthase | 2-Amino-4-hydroxy-6-hydroxymethyl-7,8-dihydropteridine + 4-Aminobenzoate -> Dihydropteroate + H2O | cytoplasm | 2.5.1.15 | LLNZ_RS06775 | -
dihydrofolate synthase | ATP + Dihydropteroate + L-glutamate -> ADP + 7,8-Dihydrofolate + H+ + phosphate | cytoplasm | 6.3.2.12 | 746361.3.1387_11_19.peg | -
dihydrofolate reductase | 7,8-Dihydrofolate + NADP+ <-> Folate + NADPH | cytoplasm | 1.5.1.3 | LLNZ_RS06805 | -
Dihydrofolate Reductase | 7,8-Dihydrofolate + H+ + NADPH <-> NADP+ + 5,6,7,8-Tetrahydrofolate | cytoplasm | 1.5.1.3 | 746361.3.1395_12.peg or 746361.3.2285_12.peg | -
TetrahydrofolateL-glutamate gamma-ligase (ADP-forming) | ATP + L-glutamate + 5,6,7,8-Tetrahydrofolate -> ADP + H+ + phosphate + Tetrahydrofolyl-[Glu](2) | cytoplasm | 6.3.2.17 | 746361.3.1387_11_19.peg | -
Formate-Tetrahydrofolate Ligase | ATP + Formate + 5,6,7,8-Tetrahydrofolate -> 10-Formyltetrahydrofolate + ADP + phosphate | cytoplasm | 6.3.2.17 | LLNZ_RS08030 | -
Folylpolyglutamate Synthetase (10Fthf) | 10-Formyltetrahydrofolate + ATP + 4 L-glutamate -> 10-formyltetrahydrofolate-[Glu](5) + ADP + 3 H2O + H+ + phosphate | cytoplasm | 6.3.2.17 | LLNZ_RS06765 and LLNZ_RS06765 | -
Methenyltetrahydrofolate Cyclohydrolase | H2O + 5,10-Methenyltetrahydrofolate <-> 10-Formyltetrahydrofolate + H+ | cytoplasm | 3.5.4.9 | LLNZ_RS08030 or (LLNZ_RS08510 and LLNZ_RS08510) | -
dihydropteroate synthase | 2-Amino-4-hydroxy-6-hydroxymethyl-7,8-dihydropteridine diphosphate + 4-Aminobenzoate -> Dihydropteroate + Diphosphate | cytoplasm | 2.5.1.15 | 746361.3.1389.peg | -
alkaline phosphatase (Dihydroneopterin) | 7,8-dihydroneopterin 3-triphosphate(4-) + 3 H2O -> Dihydroneopterin + 2 H+ + 3 phosphate | cytoplasm | 3.1.3.1 | LLNZ_RS09270 | -
dihydroneopterin aldolase | Dihydroneopterin -> 2-Amino-4-hydroxy-6-hydroxymethyl-7,8-dihydropteridine + glycolaldehyde | cytoplasm | 4.1.2.25 | 746361.3.1391_7.peg | -
2-amino-4-hydroxy-6-hydroxymethyldihydropteridine diphosphokinase | 2-Amino-4-hydroxy-6-hydroxymethyl-7,8-dihydropteridine + ATP -> 2-Amino-4-hydroxy-6-hydroxymethyl-7,8-dihydropteridine diphosphate + AMP + H+ | cytoplasm | 2.7.6.3 | 746361.3.1390_1.peg | -
Meso-diaminopimelate D-dehydrogenase | meso-2,6-Diaminoheptanedioate + H2O + NADP+ <-> H+ + L-2-Amino-6-oxopimelate + NADPH + Ammonium | cytoplasm | 1.4.1.16 | 746361.3.1225.peg | -
Dihydroneopterin triphosphate pyrophosphatase | 7,8-dihydroneopterin 3-triphosphate(4-) + H2O -> Dihydroneopterin monophosphate + H+ + Diphosphate | cytoplasm | 3.6.1.- | - | -
Dihydroneopterin monophosphate dephosphorylase | Dihydroneopterin monophosphate + H2O -> Dihydroneopterin + phosphate | cytoplasm | 3.6.1.- | - | -
5-Formethyltetrahydrofolate Cyclo-Ligase | 5-formyltetrahydrofolate(2-) + ATP -> ADP + 5,10-Methenyltetrahydrofolate + phosphate | cytoplasm | 6.3.3.2 | LLNZ_RS00960 | -
Methylenetetrahydrofolate Dehydrogenase (NADP) | 5,10-Methylenetetrahydrofolate + NADP+ <-> 5,10-Methenyltetrahydrofolate + NADPH | cytoplasm | 1.5.1.5 | LLNZ_RS08510 and LLNZ_RS08510 | -
methylenetetrahydrofolate reductase NADPH2 | 5-Methyltetrahydrofolate + NADP+ <-> 2 H+ + 5,10-Methylenetetrahydrofolate + NADPH | cytoplasm | 1.5.1.20 | LLNZ_RS06200 | -
GTP 7, 8-8, 9-Dihydrolase | GTP + H2O -> Formamidopyrimidine nucleoside triphosphate | cytoplasm | 3.5.4.16 | LLNZ_RS06780 | -
Formamidopyrimidine Nucleoside Triphosphate 7, 8-8, 9-Dihydrolase | Formamidopyrimidine nucleoside triphosphate + H2O -> 2,5-Diaminopyrimidine nucleoside triphosphate + Formate + H+ | cytoplasm | 3.5.4.16 | LLNZ_RS06780 | -
GTP 7, 8-8, 9-Dihydrolase | 2,5-Diaminopyrimidine nucleoside triphosphate -> 2,5-Diamino-6-(5-triphosphoryl-3,4-trihydroxy-2-oxopentyl)- amino-4-oxopyrimidine | cytoplasm | 3.5.4.16 | LLNZ_RS06780 | -
2-Amino-4-Hydroxy-6- (Erythro-1, 2, 3-Trihydroxypropyl) Dihydropteridine Triphosphate 7, 8-8, 9-Dihydrolase | 7,8-dihydroneopterin 3-triphosphate(4-) + H2O -> 2,5-Diamino-6-(5-triphosphoryl-3,4-trihydroxy-2-oxopentyl)- amino-4-oxopyrimidine | cytoplasm | 3.5.4.16 | LLNZ_RS06780 | -

Subsystem: Folate metabolism